One subsystem of EMBL GEMs Leptospira weilii serovar Topaz str LT2116, a genome-scale metabolic model of Leptospira weilii serovar Topaz str LT2116: 3 reactions and 2 genes.
The model file names no subsystems; reactions are grouped by the subsystem or pathway that their identifiers have in BiGG, VMH, KEGG or MetaCyc, so a group may be only a fragment of its pathway.

reaction | equation | compartment | EC | gene rule | PMID
L-2,3,4,5-tetrahydrodipicolinate N2-acetyltransferase | Acetyl-CoA + H2O + 2,3,4,5-Tetrahydrodipicolinate -> CoA + N-Acetyl-L-2-amino-6-oxopimelate | cytosol | 2.3.1.89 | WP_004508115.1 | -
E N-acetyl-L,L-diaminopimelate aminotransferase | L-Glutamate + N-Acetyl-L-2-amino-6-oxopimelate <-> 2-Oxoglutarate + N6-Acetyl-LL-2,6-diaminoheptanedioate | cytosol | 2.6.1.- | WP_004504830.1 | -
N-acetyl-L,L-diaminopimelate deacetylase | H2O + N6-Acetyl-LL-2,6-diaminoheptanedioate <-> LL-2,6-Diaminoheptanedioate + Acetate | cytosol | 3.5.1.47 | - | -

Subsystem: Lysine biosynthesis